Dimethylallyl diphosphate biosynthesis in Kwoniella mangroviensis CBS 10435

Class: Isoprenoid biosynthesis. Proteins placed by automatic annotation (unreviewed entries).

Sub-pathway: dimethylallyl diphosphate from isopentenyl diphosphate
Step 1 of 1: isopentenyl-diphosphate Delta-isomerase (EC 5.3.3.2). Genes: L486_00204 (A0A1B9IYF4)
  isopentenyl diphosphate = dimethylallyl diphosphate [RHEA:23284]
